Photosystem I in Acetohalobium arabaticum DSM 5501

Genome GCF_000144695.1 (Clostridia); 1 of 17 orthologous groups present.

- Ycf37, Photosystem I assembly protein Ycf37, contains TPR repeats (COG5714): acear_RS10635 (WP_013279026.1, 729 aa)
Not found in this genome: PsaA (COG5701), PsaB (COG5702), PsaC (COG5703), PsaD (COG5704), PsaE (COG5705), PsaF (COG5706), PsaI (COG5707), PsaJ (COG5708), PsaK (COG5709), PsaL (COG5710), PsaM (COG5711), Ycf4 (COG5712), Ycf3 (COG5713), Ycf33 (COG5715), LHCA5 (COG5743), PsaX (COG5745)
